EMBL GEMs Arthrobacter agilis 4041: PHAs Metabolism
Organism: Arthrobacter agilis 4041
8 reactions and 1 gene.
The model file names no subsystems; reactions are grouped by the subsystem or pathway that their identifiers have in BiGG, VMH, KEGG or MetaCyc, so a group may be only a fragment of its pathway.

1. 3 Hydroxyacyl ACPCoA Transacylase
   (R)-3-Hydroxydecanoyl-[acyl-carrier protein] + CoA ⇌ Acyl carrier protein + (R)-Hydroxydecanoyl-CoA  (cytosol)

2. 3 Hydroxyacyl ACPCoA Transacylase
   (R)-3-Hydroxydodecanoyl-[acyl-carrier protein] + CoA ⇌ Acyl carrier protein + (R)-3-Hydroxydodecanoyl-CoA  (cytosol)

3. 3 Hydroxyacyl ACPCoA Transacylase
   (R)-3-Hydroxytetradecanoyl-[acyl-carrier protein] + CoA ⇌ Acyl carrier protein + (R)-3-hydroxytetradecanoyl-coa  (cytosol)

4. 3 Hydroxyacyl ACPCoA Transacylase
   (R)-3-Hydroxyhexanoyl-[acyl-carrier protein] + CoA ⇌ Acyl carrier protein + (R)-Hydroxyhexanoyl-CoA  (cytosol)

5. 3R  3 Hydroxyacyl CoANADP oxidoreductase, EC 1.1.1.36
   3-Oxohexanoyl-CoA + H+ + NADPH ⇌ NADP+ + (R)-Hydroxyhexanoyl-CoA  (cytosol)
   Genes: WP_087073157.1

6. 3R  3 Hydroxyacyl CoANADP oxidoreductase, EC 1.1.1.36
   3-Oxotetradecanoyl-CoA + H+ + NADPH ⇌ NADP+ + (R)-3-hydroxytetradecanoyl-coa  (cytosol)
   Genes: WP_087073157.1

7. R  Hydroxyacyl CoANADP oxidoreductase
   3-Oxododecanoyl-CoA + H+ + NADPH ⇌ NADP+ + (R)-3-Hydroxydodecanoyl-CoA  (cytosol)
   Genes: WP_087073157.1

8. 3R  3 Hydroxyacyl CoANADP oxidoreductase, EC 1.1.1.36
   3-Oxodecanoyl-CoA + H+ + NADPH ⇌ NADP+ + (R)-Hydroxydecanoyl-CoA  (cytosol)
   Genes: WP_087073157.1